Organism: Pomatorhinus ruficollis. Proteins placed by automatic annotation (unreviewed entries).

Sub-pathway: UMP from uridine
Step 1 of 1: uridine/cytidine kinase (EC 2.7.1.48). Genes: Uck2 (PORRUF_R08072, A0A7L4J5X4)
  uridine + ATP = UMP + ADP + H(+) [RHEA:16825]
  cytidine + ATP = CMP + ADP + H(+) [RHEA:24674]
Step 1 of 1: uridine/cytidine kinase (EC 2.7.1.48). Genes: Uck1 (PORRUF_R02224, A0A7L4J3Y9)
  cytidine + ATP = CMP + ADP + H(+) [RHEA:24674]
  uridine + ATP = UMP + ADP + H(+) [RHEA:16825]

Sub-pathway: uracil from uridine (phosphorylase route)
Step 1 of 1: uridine phosphorylase (EC 2.4.2.3); pyrimidine-nucleoside phosphorylase (EC 2.4.2.2). Genes: Upp1 (PORRUF_R05843, A0A7L4INS6)
  uridine + phosphate = alpha-D-ribose 1-phosphate + uracil [RHEA:24388]

Pathway: UMP biosynthesis via salvage pathway (pyrimidine metabolism) in Pomatorhinus ruficollis.
